Organism: Zea mays P39
Source: MaizeGDB_E2P2_P39 E2P2 pathway table (computationally predicted pathway/genome database)

Reaction steps:
1. L-phenylalanine + dioxygen + a reduced [NADPH-hemoprotein reductase] => N-hydroxy-L-phenylalanine + an oxidized [NADPH-hemoprotein reductase] + H2O + H+
   no enzyme is linked to this step in the database
2. N-hydroxy-L-phenylalanine + dioxygen + a reduced [NADPH-hemoprotein reductase] => N,N-dihydroxy-L-phenylalanine + an oxidized [NADPH-hemoprotein reductase] + H2O
   no enzyme is linked to this step in the database
3. H+ + N,N-dihydroxy-L-phenylalanine => (E)-phenylacetaldoxime + CO2 + H2O
   no enzyme is linked to this step in the database
4. (E)-phenylacetaldoxime + dioxygen + a reduced [NADPH-hemoprotein reductase] => 1-aci-nitro-2-ethylbenzene + an oxidized [NADPH-hemoprotein reductase] + H2O (EC 1.-.-.-)
   no enzyme is linked to this step in the database
5. 1-aci-nitro-2-ethylbenzene + glutathione => (Z)-1-(glutathione-S-yl)-2-phenyl-acetohydroximate + H2O (spontaneous)
6. (Z)-1-(glutathione-S-yl)-2-phenyl-acetohydroximate + H2O => (Z)-1-(glycylcystein-S-yl)-2-phenyl-acetohydroximate + L-glutamate (EC 3.4.19)
   enzyme: enzyme, encoded by Zm00040ab056640, Zm00040ab106910, Zm00040ab106920, Zm00040ab220810, Zm00040ab231870
7. (Z)-1-(glycylcystein-S-yl)-2-phenyl-acetohydroximate + H2O => H+ + (Z)-2-phenyl-1-thioacetohydroximate + L-seryl-glycine (EC 4.4.1)
   no enzyme is linked to this step in the database
8. UDP-α-D-glucose + (Z)-2-phenyl-1-thioacetohydroximate => desulfoglucotropeolin + UDP (EC 2.4.1.195)
   no enzyme is linked to this step in the database
9. desulfoglucotropeolin + 3'-phosphoadenylyl-sulfate => adenosine 3',5'-bisphosphate + H+ + glucotropeolin (EC 2.8.2.24)
   enzyme: aromatic desulfoglucosinolate sulfotransferase, encoded by Zm00040ab056400

Genes (6): Zm00040ab056640, Zm00040ab106910, Zm00040ab106920, Zm00040ab220810, Zm00040ab231870, Zm00040ab056400

Pathway name: glucosinolate biosynthesis from phenylalanine

Identifier: PWY-2821
Pathway class: Glucosinolate Biosynthesis
Evidence in the reference record: experimental
References: PMID 12049923, 15358770, 14871316, 19483696, 10799553, 11553739, 12060294

Summary (from the reference record of this pathway):
Glucosinolates are nitrogen and sulfur containing secondary metabolites found mainly in the order Capparales, which includes crop plants such as oilseed rape, and the model plant Arabidopsis of the Brassicaceae family. Glucosinolates play an important role in plant defense. They also give the typical sharp taste and odor to many members of the Brassicaceae family such as mustard. Glucosinolates are derived from amino acids including methionine, phenylalanine and tyrosine, and tryptophan, and are grouped into aliphatic, aromatic, and indolic glucosinolates, respectively. Most of our knowledge on glucosinolate metabolism came from studies in Arabidopsis. Arabidopsis accumulates over 30 different glucosinolates, of which the majority are aliphatic glucosinolates derived from chain elongated methionine (range from homomethionine to hexahomomethionine). The profile of these glucosinolates varies a lot among Arabidopsis ecotypes, a result of allelic variation of the genes involved in glucosinolate biosynthesis. The conversion of aldoxime to thiohydroximate in glucosinolate biosynthesis involves the incorporation of reduced sulfur. Cysteine was previously suggested to be the sulfur-donor. Recent evidence indicates, however, glutathione is more likely to be the sulfur-donating molecule [PMID 19483696].
